EMBL GEMs Nitrosospira lacus APG3: Folate biosynthesis
Organism: Nitrosospira lacus APG3
3 reactions and 2 genes.
The model file names no subsystems; reactions are grouped by the subsystem or pathway that their identifiers have in BiGG, VMH, KEGG or MetaCyc, so a group may be only a fragment of its pathway.

1. Dihydroneopterin aldolase
   Dihydroneopterin -> Glycolaldehyde + 2 Amino 4 hydroxy 6 hydroxymethyl 7 8 dihydropteridine  (cytosol)
   Genes: WP_004175693.1

2. Dihydropteroate synthase
   4-Aminobenzoate + 2 Amino 4 hydroxy 6 hydroxymethyl 7 8 dihydropteridine -> Dihydropteroate + H2O  (cytosol)
   Genes: WP_004174926.1

3. PABB, EC 2.6.1.85
   Chorismate + Ammonium -> 4-amino-4-deoxychorismate + H2O  (cytosol)

Genes: WP_004175693.1, WP_004174926.1